Organism: Oryza nivara. Proteins placed by automatic annotation (unreviewed entries).

Other members. Genes: ONIVA06G22230 (A0A0E0HSJ6)

Pathway: myo-inositol degradation into D-glucuronate (polyol metabolism) in Oryza nivara.
